A KEGG organism pathway
Organism: Microbulbifer celer (Prokaryotes > Bacteria > other Gammaproteobacteria > Microbulbifer)
Projected from a reference pathway through KEGG orthologs, so not all of it need apply to this organism.

## Reaction sequence 1
(1) UMP <=> UDP. ATP + UMP <=> ADP + UDP (R00158, EC 2.7.4.22). Catalysed by uridylate kinase: pyrH (LPW13_04945).
(2) UDP <=> UTP. ATP + UDP <=> ADP + UTP (R00156, EC 2.7.4.6). Catalysed by nucleoside-diphosphate kinase: ndk (LPW13_03100).
(3) UTP => CTP. ATP + UTP + Ammonia <=> ADP + Orthophosphate + CTP (R00571, EC 6.3.4.2). Catalysed by CTP synthase: LPW13_09425. Alternatively: ATP + UTP + L-Glutamine + H2O <=> ADP + Orthophosphate + CTP + L-Glutamate (R00573, EC 6.3.4.2). Catalysed by CTP synthase: LPW13_09425.
(4) CTP <=> CDP. ATP + CDP <=> ADP + CTP (R00570, EC 2.7.4.6). Catalysed by nucleoside-diphosphate kinase: ndk.

## Reaction sequence 2
(1) ADP => dADP. dADP + Thioredoxin disulfide + H2O <=> Thioredoxin + ADP (R02017, EC 1.17.4.1). Catalysed by ribonucleoside-diphosphate reductase alpha chain: LPW13_04235; ribonucleoside-diphosphate reductase beta chain: LPW13_04230.
(2) dADP => dATP. ATP + dADP <=> ADP + dATP (R01137, EC 2.7.4.6). Catalysed by nucleoside-diphosphate kinase: ndk.
(3) New starting compound: GDP => dGDP. dGDP + Thioredoxin disulfide + H2O <=> GDP + Thioredoxin (R02019, EC 1.17.4.1). Catalysed by ribonucleoside-diphosphate reductase alpha chain: LPW13_04235; ribonucleoside-diphosphate reductase beta chain: LPW13_04230.
(4) dGDP => dGTP. ATP + dGDP <=> ADP + dGTP (R01857, EC 2.7.4.6). Catalysed by nucleoside-diphosphate kinase: ndk.
(5) New starting compound: CDP => dCDP. dCDP + Thioredoxin disulfide + H2O <=> Thioredoxin + CDP (R02024, EC 1.17.4.1). Catalysed by ribonucleoside-diphosphate reductase alpha chain: LPW13_04235; ribonucleoside-diphosphate reductase beta chain: LPW13_04230.
(6) dCDP <=> dCTP. ATP + dCDP <=> ADP + dCTP (R02326, EC 2.7.4.6). Catalysed by nucleoside-diphosphate kinase: ndk.
(7) New starting compound: UDP => dUDP. dUDP + Thioredoxin disulfide + H2O <=> Thioredoxin + UDP (R02018, EC 1.17.4.1). Catalysed by ribonucleoside-diphosphate reductase alpha chain: LPW13_04235; ribonucleoside-diphosphate reductase beta chain: LPW13_04230.
(8) dUDP <=> dUTP. ATP + dUDP <=> ADP + dUTP (R02331, EC 2.7.4.6). Catalysed by nucleoside-diphosphate kinase: ndk.

## Reaction sequence 3
(1) L-Glutamine => Carbamoyl phosphate. 2 ATP + L-Glutamine + HCO3- + H2O <=> 2 ADP + Orthophosphate + L-Glutamate + Carbamoyl phosphate (R00575, EC 6.3.5.5). Catalysed by carbamoyl-phosphate synthase large subunit: carB (LPW13_01120); carbamoyl-phosphate synthase small subunit: carA (LPW13_01115).
(2) Carbamoyl phosphate => N-Carbamoyl-L-aspartate. Carbamoyl phosphate + L-Aspartate <=> Orthophosphate + N-Carbamoyl-L-aspartate (R01397, EC 2.1.3.2). Catalysed by aspartate carbamoyltransferase catalytic subunit: LPW13_02400.
(3) N-Carbamoyl-L-aspartate <=> (S)-Dihydroorotate. (S)-Dihydroorotate + H2O <=> N-Carbamoyl-L-aspartate (R01993, EC 3.5.2.3). Catalysed by dihydroorotase: pyrC (LPW13_03835).
(4) (S)-Dihydroorotate <=> Orotate. (S)-Dihydroorotate + Quinone <=> Orotate + Hydroquinone (R01868, EC 1.3.5.2). Catalysed by dihydroorotate dehydrogenase: LPW13_07985.
(5) Orotate + 5-Phospho-alpha-D-ribose 1-diphosphate <=> Orotidine 5'-phosphate. Orotidine 5'-phosphate + Diphosphate <=> Orotate + 5-Phospho-alpha-D-ribose 1-diphosphate (R01870, EC 2.4.2.10). Catalysed by orotate phosphoribosyltransferase: pyrE (LPW13_16360).
(6) Orotidine 5'-phosphate => UMP. Orotidine 5'-phosphate <=> UMP + CO2 (R00965, EC 4.1.1.23). Catalysed by orotidine-5'-phosphate decarboxylase: pyrF (LPW13_05610).

## Reaction sequence 4 (genes listed for only part of it)
(1) UDP => dUDP. Reaction R02018 (LPW13_04235, LPW13_04230), as in step 7 of reaction sequence 2.
(2) dUDP <=> dUTP. Reaction R02331 (ndk), as in step 8 of reaction sequence 2.
(3) dUTP => dUMP. Reaction R02100. No gene is listed for this step.
(4) dUMP => dTMP. dUMP + 5,10-Methylenetetrahydrofolate <=> Dihydrofolate + dTMP (R02101, EC 2.1.1.45). Catalysed by thymidylate synthase: LPW13_05995, LPW13_17935.
(5) dTMP => dTDP. ATP + dTMP <=> ADP + dTDP (R02094, EC 2.7.4.9). Catalysed by dTMP kinase: tmk (LPW13_06845).
(6) dTDP <=> dTTP. ATP + dTDP <=> ADP + dTTP (R02093, EC 2.7.4.6). Catalysed by nucleoside-diphosphate kinase: ndk.

## Further reactions
- 3-Ureidopropionate => beta-Alanine. 3-Ureidopropionate + H2O <=> beta-Alanine + CO2 + Ammonia (R00905, EC 3.5.1.6). Catalysed by beta-ureidopropionase / N-carbamoyl-L-amino-acid hydrolase: LPW13_15545.
- (R)-3-Ureidoisobutyrate => (R)-3-Amino-2-methylpropanoate. (R)-3-Ureidoisobutyrate + H2O <=> (R)-3-Amino-2-methylpropanoate + CO2 + Ammonia (R04666, EC 3.5.1.6). Catalysed by beta-ureidopropionase / N-carbamoyl-L-amino-acid hydrolase: LPW13_15545.
- UMP => Uridine. UMP + H2O <=> Uridine + Orthophosphate (R00963, EC 3.1.3.5). Catalysed by 5'-nucleotidase: LPW13_06930.
- UMP => Uracil. UMP + H2O <=> Uracil + D-Ribose 5-phosphate (R12955, EC 3.2.2.10). Catalysed by pyrimidine/purine-5'-nucleotide nucleosidase: ppnN (LPW13_09170).
- dUMP => dUDP. ATP + dUMP <=> ADP + dUDP (R02098, EC 2.7.4.9). Catalysed by dTMP kinase: tmk.
- dUMP => Deoxyuridine. dUMP + H2O <=> Deoxyuridine + Orthophosphate (R02102, EC 3.1.3.5). Catalysed by 5'-nucleotidase: LPW13_06930.
- dTMP => Thymidine. dTMP + H2O <=> Thymidine + Orthophosphate (R01569, EC 3.1.3.5). Catalysed by 5'-nucleotidase: LPW13_06930.
- dTMP => Thymine. dTMP + H2O <=> Thymine + 2-Deoxy-D-ribose 1-phosphate (R12956, EC 3.2.2.10). Catalysed by pyrimidine/purine-5'-nucleotide nucleosidase: ppnN.
- dTTP => dTMP. dTTP + H2O <=> dTMP + Diphosphate (R11323, EC 3.6.1.9, 3.6.1.-). Catalysed by nucleoside triphosphate diphosphatase: mazG (LPW13_05285); nucleoside triphosphate pyrophosphatase: LPW13_02630.
- UTP => UMP. UTP + H2O <=> UMP + Diphosphate (R00662, EC 3.6.1.9, 3.6.1.-). Catalysed by nucleoside triphosphate diphosphatase: mazG; nucleoside triphosphate pyrophosphatase: LPW13_02630.
- CTP => CMP. CTP + H2O <=> CMP + Diphosphate (R00515, EC 3.6.1.9, 3.6.1.-). Catalysed by nucleoside triphosphate diphosphatase: mazG; nucleoside triphosphate pyrophosphatase: LPW13_02630.
- CMP => Cytosine. CMP + H2O <=> Cytosine + D-Ribose 5-phosphate (R00510, EC 3.2.2.10). Catalysed by pyrimidine/purine-5'-nucleotide nucleosidase: ppnN.
- Cytosine => Uracil. Cytosine + H2O <=> Uracil + Ammonia (R00974, EC 3.5.4.1). Catalysed by cytosine/creatinine deaminase: LPW13_07690; cytosine/creatinine deaminase: LPW13_04190.
- CMP => Cytidine. CMP + H2O <=> Cytidine + Orthophosphate (R00511, EC 3.1.3.5). Catalysed by 5'-nucleotidase: LPW13_06930.
- CMP <=> CDP. ATP + CMP <=> ADP + CDP (R00512, EC 2.7.4.25). Catalysed by CMP/dCMP kinase: cmk (LPW13_05585).
- dCMP => Deoxycytidine. dCMP + H2O <=> Deoxycytidine + Orthophosphate (R01664, EC 3.1.3.5). Catalysed by 5'-nucleotidase: LPW13_06930.
- dCMP <=> dCDP. ATP + dCMP <=> ADP + dCDP (R01665, EC 2.7.4.25). Catalysed by CMP/dCMP kinase: cmk.
- 2'-Deoxy-5-hydroxymethylcytidine-5'-diphosphate => 2'-Deoxy-5-hydroxymethylcytidine-5'-triphosphate. 2'-Deoxy-5-hydroxymethylcytidine-5'-diphosphate + ATP <=> 2'-Deoxy-5-hydroxymethylcytidine-5'-triphosphate + ADP (R00139, EC 2.7.4.6). Catalysed by nucleoside-diphosphate kinase: ndk.
- dCTP => dUTP. dCTP + H2O <=> dUTP + Ammonia (R02325, EC 3.5.4.13). Catalysed by dCTP deaminase: dcd (LPW13_03315).
- 5-Methylcytosine => Thymine. 5-Methylcytosine + H2O <=> Thymine + Ammonia (R01411, EC 3.5.4.1). Catalysed by cytosine/creatinine deaminase: LPW13_07690; cytosine/creatinine deaminase: LPW13_04190.

The pathway described above: Pyrimidine metabolism - Microbulbifer celer
KEGG pathway mcel00240
Class: Metabolism > Nucleotide metabolism

## Modules complete in this genome
- Pyrimidine ribonucleotide biosynthesis, UMP => UDP/UTP,CDP/CTP (M00052)
- Deoxyribonucleotide biosynthesis, ADP/GDP/CDP/UDP => dATP/dGTP/dCTP/dUTP (M00053)
